Organism: Helobdella robusta. Proteins placed by automatic annotation (unreviewed entries).

Sub-pathway: 5,6,7,8-tetrahydrofolate from 7,8-dihydrofolate
Step 1 of 1: dihydrofolate reductase (EC 1.5.1.3). Genes: 20217786 (T1G9P0)
  (6S)-5,6,7,8-tetrahydrofolate + NADP(+) = 7,8-dihydrofolate + NADPH + H(+) [RHEA:15009]

Pathway: tetrahydrofolate biosynthesis (cofactor biosynthesis) in Helobdella robusta.
